# Carbon fixation pathways in prokaryotes - Emticicia sp. 21SJ11W-3
KEGG pathway emz00720
Organism: Emticicia sp. 21SJ11W-3 (Prokaryotes > Bacteria > Bacteroidota > Emticicia)
Projected from a reference pathway through KEGG orthologs, so not all of it need apply to this organism.
Class: Metabolism > Energy metabolism

Reductive citrate cycle (Arnon-Buchanan cycle) (module M00173, partly present):
(1) Acetyl-CoA => Pyruvate. 2 Reduced ferredoxin + Acetyl-CoA + CO2 + 2 H+ <=> 2 Oxidized ferredoxin + Pyruvate + CoA (R01196, EC 1.2.7.11). Catalysed by 2-oxoglutarate/2-oxoacid ferredoxin oxidoreductase subunit alpha: MB380_17500; 2-oxoglutarate/2-oxoacid ferredoxin oxidoreductase subunit beta: MB380_17505.
(2) Pyruvate => Phosphoenolpyruvate. Reaction R00199 or R00206. No gene is listed for this step.
(3) Phosphoenolpyruvate => Oxaloacetate. Orthophosphate + Oxaloacetate <=> H2O + Phosphoenolpyruvate + CO2 (R00345, EC 4.1.1.31). Catalysed by phosphoenolpyruvate carboxylase: MB380_01715.
(4) Oxaloacetate => (S)-Malate. (S)-Malate + NAD+ <=> Oxaloacetate + NADH + H+ (R00342, EC 1.1.1.37). Catalysed by malate dehydrogenase: MB380_08045.
(5) (S)-Malate <=> Fumarate. (S)-Malate <=> Fumarate + H2O (R01082, EC 4.2.1.2). Catalysed by fumarate hydratase, class II: fumC (MB380_09455).
(6) Fumarate <=> Succinate. Quinone + Succinate <=> Hydroquinone + Fumarate (R02164, EC 1.3.5.1). Catalysed by succinate dehydrogenase flavoprotein subunit: MB380_00715; succinate dehydrogenase iron-sulfur subunit: MB380_00710; succinate dehydrogenase cytochrome b subunit: MB380_00720.
(7) Succinate => Succinyl-CoA. ATP + Succinate + CoA <=> ADP + Orthophosphate + Succinyl-CoA (R00405, EC 6.2.1.5). Catalysed by succinyl-CoA synthetase alpha subunit: sucD (MB380_02070); succinyl-CoA synthetase beta subunit: sucC (MB380_09385).
(8) Succinyl-CoA => 2-Oxoglutarate. 2 Reduced ferredoxin + Succinyl-CoA + CO2 + 2 H+ <=> 2 Oxidized ferredoxin + 2-Oxoglutarate + CoA (R01197, EC 1.2.7.11, 1.2.7.3). Catalysed by 2-oxoglutarate/2-oxoacid ferredoxin oxidoreductase subunit alpha: MB380_17500; 2-oxoglutarate/2-oxoacid ferredoxin oxidoreductase subunit beta: MB380_17505.
(9) 2-Oxoglutarate => Isocitrate. Isocitrate + NADP+ <=> 2-Oxoglutarate + CO2 + NADPH + H+ (R00267, EC 1.1.1.42). Catalysed by isocitrate dehydrogenase: MB380_20310, MB380_21520.
(10) Isocitrate => cis-Aconitate. Isocitrate <=> cis-Aconitate + H2O (R01900, EC 4.2.1.3). Catalysed by aconitate hydratase A / 2-methylisocitrate dehydratase: MB380_10765.
(11) cis-Aconitate => Citrate. Citrate <=> cis-Aconitate + H2O (R01325, EC 4.2.1.3). Catalysed by aconitate hydratase A / 2-methylisocitrate dehydratase: MB380_10765.
(12) Citrate => (3S)-Citryl-CoA. Reaction R01322. No gene is listed for this step.
(13) (3S)-Citryl-CoA => Oxaloacetate + Acetyl-CoA. Reaction R00354. No gene is listed for this step.

Further reactions:
  Acetyl-CoA => Malonyl-CoA. ATP + Acetyl-CoA + HCO3- <=> ADP + Orthophosphate + Malonyl-CoA (R00742, EC 6.4.1.2). Catalysed by acetyl-CoA carboxylase, biotin carboxylase subunit: accC (MB380_01870); acetyl-CoA carboxylase carboxyl transferase subunit alpha: MB380_08620; acetyl-CoA carboxylase carboxyl transferase subunit beta: accD (MB380_21785); acetyl-CoA carboxylase biotin carboxyl carrier protein: accB (MB380_01875).
  (S)-Methylmalonyl-CoA => (R)-Methylmalonyl-CoA. (R)-Methylmalonyl-CoA <=> (S)-Methylmalonyl-CoA (R02765, EC 5.1.99.1). Catalysed by methylmalonyl-CoA/ethylmalonyl-CoA epimerase: mce (MB380_12810).
  (R)-Methylmalonyl-CoA <=> Succinyl-CoA (R00833, EC 5.4.99.2). Catalysed by methylmalonyl-CoA mutase: scpA (MB380_05160), MB380_14445.
  Acetoacetyl-CoA => Acetyl-CoA. 2 Acetyl-CoA <=> CoA + Acetoacetyl-CoA (R00238, EC 2.3.1.9). Catalysed by acetyl-CoA C-acetyltransferase: MB380_11075, MB380_17910.
  10-Formyltetrahydrofolate => 5,10-Methenyltetrahydrofolate. 5,10-Methenyltetrahydrofolate + H2O <=> 10-Formyltetrahydrofolate + H+ (R01655, EC 3.5.4.9). Catalysed by methylenetetrahydrofolate dehydrogenase (NADP+) / methenyltetrahydrofolate cyclohydrolase: MB380_10375.
  5,10-Methenyltetrahydrofolate => 5,10-Methylenetetrahydrofolate. 5,10-Methylenetetrahydrofolate + NADP+ <=> 5,10-Methenyltetrahydrofolate + NADPH (R01220, EC 1.5.1.5). Catalysed by methylenetetrahydrofolate dehydrogenase (NADP+) / methenyltetrahydrofolate cyclohydrolase: MB380_10375.
  5,10-Methylenetetrahydrofolate => 5-Methyltetrahydrofolate. 5-Methyltetrahydrofolate + NAD+ <=> 5,10-Methylenetetrahydrofolate + NADH + H+ (R07168, EC 1.5.1.54). Catalysed by methylenetetrahydrofolate reductase (NADH): metF (MB380_04590).
  Acetate => Acetyl-CoA. ATP + Acetate + CoA <=> AMP + Diphosphate + Acetyl-CoA (R00235, EC 6.2.1.1). Catalysed by acetyl-CoA synthetase: acs (MB380_08450).
